DTTP biosynthesis in Neisseria gonorrhoeae NCCP11945

Class: Pyrimidine metabolism. Proteins placed by automatic annotation (unreviewed entries).

Member: thymidylate synthase (EC 2.1.1.45). Genes: thyA (NGK_1590, B4RN80)
  dUMP + (6R)-5,10-methylene-5,6,7,8-tetrahydrofolate = 7,8-dihydrofolate + dTMP [RHEA:12104]
